L-phenylalanine degradation in Simiduia aestuariiviva

Class: Amino-acid degradation. Proteins placed by automatic annotation (unreviewed entries).

Sub-pathway: acetoacetate and fumarate from L-phenylalanine
Step 4 of 6: homogentisate 1,2-dioxygenase (EC 1.13.11.5). Genes: hmgA (FHS30_000754, A0A839UPX0)
  homogentisate + O2 = 4-maleylacetoacetate + H(+) [RHEA:15449]
